D-alanine biosynthesis in Levilactobacillus namurensis DSM 19117

Class: Amino-acid biosynthesis. Proteins placed by automatic annotation (unreviewed entries).

Sub-pathway: D-alanine from L-alanine
Step 1 of 1: alanine racemase (EC 5.1.1.1). Genes: FD30_GL001709 (A0A0R1KA03)
  L-alanine = D-alanine [RHEA:20249]
